Caffeine metabolism - Oenanthe melanoleuca (Eastern black-eared wheatear)
KEGG pathway oma00232
Organism: Oenanthe melanoleuca (Eastern black-eared wheatear) (Eukaryotes > Animals > Birds > Passeriformes)
Derived from the reference map by orthology, which does not show that the pathway is active here.
Class: Metabolism > Biosynthesis of other secondary metabolites

[Reactions]
1-Methylxanthine => 1-Methyluric acid. 1-Methylxanthine + H2O + Oxygen <=> 1-Methyluric acid + Hydrogen peroxide (R07942, EC 1.17.3.2). Catalysed by xanthine dehydrogenase/oxidase: XDH (130250616).
1,3,7-Trimethyluric acid => 3,6,8-Trimethylallantoin. 1,3,7-Trimethyluric acid + Oxygen + 2 H2O <=> 3,6,8-Trimethylallantoin + CO2 + Hydrogen peroxide (R07981, EC 1.7.3.3). Catalysed by urate oxidase: 130256092.
1,7-Dimethylxanthine <=> 5-Acetylamino-6-formylamino-3-methyluracil (R07940, EC 2.3.1.5). Catalysed by arylamine N-acetyltransferase: 130257723, 130257724, 130257725.
1,7-Dimethylxanthine => 1,7-Dimethyluric acid. 1,7-Dimethylxanthine + Oxygen + H2O <=> 1,7-Dimethyluric acid + Hydrogen peroxide (R07977, EC 1.17.3.2). Catalysed by xanthine dehydrogenase/oxidase: XDH.
Theobromine => 3,7-Dimethyluric acid. Theobromine + H2O + Oxygen <=> 3,7-Dimethyluric acid + Hydrogen peroxide (R07978, EC 1.17.3.2). Catalysed by xanthine dehydrogenase/oxidase: XDH.
7-Methylxanthine => 7-Methyluric acid. 7-Methylxanthine + Oxygen + H2O <=> 7-Methyluric acid + Hydrogen peroxide (R07979, EC 1.17.3.2). Catalysed by xanthine dehydrogenase/oxidase: XDH.
